Organism: Calamus simplicifolius
Source: MapMan bin assignment (PLAZA 5.0)

Reader (11):
CALSI_Maker00049585 CALSI_Maker00005794 CALSI_Maker00045046 CALSI_Maker00043778 CALSI_Maker00036087 CALSI_Maker00045272 CALSI_Maker00030085 CALSI_Maker00021750 CALSI_Maker00004147 CALSI_Maker00040555 CALSI_Maker00004212

MapMan bin: RNA processing > RNA modification > mRNA methylation > N6-methyladenosine methylation reading
Identifier: 16.5.8.2
Parent bin: RNA processing > RNA modification > mRNA methylation
Child terms with annotated genes: RNA processing > RNA modification > mRNA methylation > N6-methyladenosine methylation reading > methylation reader (ECT) (11)
